A KEGG organism pathway
Organism: Anoxybacillus flavithermus (Prokaryotes > Bacteria > Bacilli > Anoxybacillus)
Genes are placed on KEGG's reference pathway by orthology. The organism may not use every step.

Reactions
  L-Asparaginyl-tRNA(Asn) => L-Aspartyl-tRNA(Asn). L-Asparaginyl-tRNA(Asn) + L-Glutamate + Orthophosphate + ADP <=> L-Aspartyl-tRNA(Asn) + L-Glutamine + ATP + H2O (R04212, EC 6.3.5.6). Catalysed by aspartyl-tRNA(Asn)/glutamyl-tRNA(Gln) amidotransferase subunit A: gatA (Aflv_0259); aspartyl-tRNA(Asn)/glutamyl-tRNA(Gln) amidotransferase subunit B: gatB (Aflv_0260); aspartyl-tRNA(Asn)/glutamyl-tRNA(Gln) amidotransferase subunit C: gatC (Aflv_0258).
  L-Glutamate => L-Glutamyl-tRNA(Gln). ATP + L-Glutamate + tRNA(Gln) <=> AMP + Diphosphate + L-Glutamyl-tRNA(Gln) (R03651, EC 6.1.1.24). Catalysed by nondiscriminating glutamyl-tRNA synthetase: gltX (Aflv_0082).
  Glutaminyl-tRNA => L-Glutamyl-tRNA(Gln). Glutaminyl-tRNA + L-Glutamate + Orthophosphate + ADP <=> L-Glutamyl-tRNA(Gln) + L-Glutamine + ATP + H2O (R03905, EC 6.3.5.7). Catalysed by aspartyl-tRNA(Asn)/glutamyl-tRNA(Gln) amidotransferase subunit A: gatA; aspartyl-tRNA(Asn)/glutamyl-tRNA(Gln) amidotransferase subunit B: gatB; aspartyl-tRNA(Asn)/glutamyl-tRNA(Gln) amidotransferase subunit C: gatC.
  L-Glutamate => L-Glutamyl-tRNA(Glu). tRNA(Glu) + L-Glutamate + ATP <=> L-Glutamyl-tRNA(Glu) + Diphosphate + AMP (R05578, EC 6.1.1.24). Catalysed by nondiscriminating glutamyl-tRNA synthetase: gltX.

Other genes on the map
  trnA (Aflv_R003): tRNA-Ala [K14218]
  trnA (Aflv_R011): tRNA-Ala [K14218]
  trnA (Aflv_R031): tRNA-Ala [K14218]
  trnA (Aflv_R068): tRNA-Ala [K14218]
  trnA (Aflv_R118): tRNA-Ala [K14218]
  trnR (Aflv_R042): tRNA-Arg [K14219]
  trnR (Aflv_R066): tRNA-Arg [K14219]
  trnR (Aflv_R081): tRNA-Arg [K14219]
  trnR (Aflv_R121): tRNA-Arg [K14219]
  trnN (Aflv_R022): tRNA-Asn [K14220]
  trnN (Aflv_R033): tRNA-Asn [K14220]
  trnN (Aflv_R076): tRNA-Asn [K14220]
  trnN (Aflv_R114): tRNA-Asn [K14220]
  trnD (Aflv_R037): tRNA-Asp [K14221]
  trnD (Aflv_R059): tRNA-Asp [K14221]
  trnD (Aflv_R109): tRNA-Asp [K14221]
  trnD (Aflv_R123): tRNA-Asp [K14221]
  trnC (Aflv_R101): tRNA-Cys [K14222]
  trnQ (Aflv_R028): tRNA-Gln [K14223]
  trnQ (Aflv_R038): tRNA-Gln [K14223]
  trnQ (Aflv_R103): tRNA-Gln [K14223]
  trnE (Aflv_R015): tRNA-Glu [K14224]
  trnE (Aflv_R024): tRNA-Glu [K14224]
  trnE (Aflv_R035): tRNA-Glu [K14224]
  trnE (Aflv_R078): tRNA-Glu [K14224]
  trnE (Aflv_R112): tRNA-Glu [K14224]
  trnG (Aflv_R030): tRNA-Gly [K14225]
  trnG (Aflv_R044): tRNA-Gly [K14225]
  trnG (Aflv_R064): tRNA-Gly [K14225]
  trnG (Aflv_R074): tRNA-Gly [K14225]
  trnG (Aflv_R098): tRNA-Gly [K14225]
  trnG (Aflv_R102): tRNA-Gly [K14225]
  trnH (Aflv_R073): tRNA-His [K14226]
  trnH (Aflv_R104): tRNA-His [K14226]
  trnI (Aflv_R002): tRNA-Ile [K14227]
  trnI (Aflv_R010): tRNA-Ile [K14227]
  trnI (Aflv_R075): tRNA-Ile [K14227]
  trnL (Aflv_R040): tRNA-Leu [K14228]
  trnL (Aflv_R041): tRNA-Leu [K14228]
  trnL (Aflv_R063): tRNA-Leu [K14228]
  trnL (Aflv_R065): tRNA-Leu [K14228]
  trnL (Aflv_R099): tRNA-Leu [K14228]
  trnL (Aflv_R100): tRNA-Leu [K14228]
  trnK (Aflv_R029): tRNA-Lys [K14229]
  trnK (Aflv_R039): tRNA-Lys [K14229]
  trnK (Aflv_R062): tRNA-Lys [K14229]
  trnM (Aflv_R014): tRNA-Met [K14230]
  trnM (Aflv_R048): tRNA-Met [K14230]
  trnM (Aflv_R058): tRNA-Met [K14230]
  trnM (Aflv_R069): tRNA-Met [K14230]
  trnM (Aflv_R070): tRNA-Met [K14230]
  trnM (Aflv_R082): tRNA-Met [K14230]
  trnM (Aflv_R110): tRNA-Met [K14230]
  trnF (Aflv_R060): tRNA-Phe [K14231]
  trnF (Aflv_R108): tRNA-Phe [K14231]
  trnF (Aflv_R122): tRNA-Phe [K14231]
  trnP (Aflv_R043): tRNA-Pro [K14232]
  trnP (Aflv_R067): tRNA-Pro [K14232]
  trnS (Aflv_R007): tRNA-Ser [K14233]
  trnS (Aflv_R034): tRNA-Ser [K14233]
  trnS (Aflv_R071): tRNA-Ser [K14233]
  trnS (Aflv_R077): tRNA-Ser [K14233]
  trnS (Aflv_R086): tRNA-Ser [K14233]
  trnS (Aflv_R113): tRNA-Ser [K14233]
  trnT (Aflv_R023): tRNA-Thr [K14234]
  trnT (Aflv_R026): tRNA-Thr [K14234]
  trnT (Aflv_R061): tRNA-Thr [K14234]
  trnT (Aflv_R072): tRNA-Thr [K14234]
  trnT (Aflv_R107): tRNA-Thr [K14234]
  trnW (Aflv_R105): tRNA-Trp [K14235]
  trnY (Aflv_R027): tRNA-Tyr [K14236]
  trnY (Aflv_R106): tRNA-Tyr [K14236]
  trnV (Aflv_R025): tRNA-Val [K14237]
  trnV (Aflv_R036): tRNA-Val [K14237]
  trnV (Aflv_R057): tRNA-Val [K14237]
  trnV (Aflv_R093): tRNA-Val [K14237]
  trnV (Aflv_R111): tRNA-Val [K14237]

Name of this pathway: Aminoacyl-tRNA biosynthesis - Anoxybacillus flavithermus
KEGG pathway afl00970
Class: Genetic Information Processing > Translation
